Galactose metabolism in Bifidobacterium xylocopae

Class: Carbohydrate metabolism. Proteins placed by automatic annotation (unreviewed entries).

Member: UDP-glucose 4-epimerase (EC 5.1.3.2). Genes: galE (CRD59_01830, A0A366KGI7)
  UDP-alpha-D-glucose = UDP-alpha-D-galactose [RHEA:22168]
Other members. Genes: galT (CRD59_04775, A0A366KDL6)
